# Chromatin organisation > post-translational histone modification > histone lysine methylation > JmjC group histone demethylase activities > histone demethylase (JMJD6)

Organism: Eucalyptus grandis
Source: MapMan bin assignment (PLAZA 5.0)

Genes assigned to this bin (2):
- LOC104446577 (F-box protein At5g06550)
- LOC104447980 (F-box protein At1g78280)

Identifier: 12.3.3.8.3
Parent bin: Chromatin organisation > post-translational histone modification > histone lysine methylation > JmjC group histone demethylase activities
